Glycine, serine, alanine, and threonine metabolism in Proteus vulgaris FDAARGOS 366
Subsystem of AGORA2 Proteus vulgaris FDAARGOS 366, a genome-scale metabolic model of Proteus vulgaris FDAARGOS 366, version 2.01. It holds 25 reactions and 29 genes.
Reactions are grouped by the subsystem they have in other AGORA2 strains.

- L-aspartate + ATP → 4-Phospho-L-aspartate + ADP in the cytoplasm. aspartate kinase, irreversible, encoded by Proteus_vulgaris_FDAARGOS_366__.RAST.CDS.701 or Proteus_vulgaris_FDAARGOS_366__.RAST.CDS.247 or Proteus_vulgaris_FDAARGOS_366__.RAST.CDS.1149.
- L-Aspartate 4-semialdehyde + NADP+ + phosphate ⇌ 4-Phospho-L-aspartate + H+ + NADPH in the cytoplasm. aspartate-semialdehyde dehydrogenase (EC 1.2.1.11), encoded by Proteus_vulgaris_FDAARGOS_366__.RAST.CDS.787.
- Choline sulfate + H2O → Choline + H+ + sulfate in the cytoplasm. Choline sulfate sulfohydrolase (EC 3.1.6.6), encoded by Proteus_vulgaris_FDAARGOS_366__.RAST.CDS.549 or Proteus_vulgaris_FDAARGOS_366__.RAST.CDS.1676.
- Choline + NAD+ → betaine aldehyde + H+ + NADH in the cytoplasm. choline dehydrogenase (EC 1.1.1.-, 1.1.1.1), encoded by Proteus_vulgaris_FDAARGOS_366__.RAST.CDS.2315.
- betaine aldehyde + H2O + NAD+ → glycine betaine + 2 H+ + NADH in the cytoplasm. betaine-aldehyde dehydrogenase (EC 1.2.1.8), encoded by Proteus_vulgaris_FDAARGOS_366__.RAST.CDS.2314.
- betaine aldehyde + H2O + NADP+ → glycine betaine + 2 H+ + NADPH in the cytoplasm. betaine-aldehyde dehydrogenase (EC 1.2.1.8), encoded by Proteus_vulgaris_FDAARGOS_366__.RAST.CDS.2314.
- H+ + 3-hydroxypyruvate + NADH ⇌ D-glycerate + NAD+ in the cytoplasm. glycerate dehydrogenase (EC 1.1.1.29), encoded by Proteus_vulgaris_FDAARGOS_366__.RAST.CDS.2380 or Proteus_vulgaris_FDAARGOS_366__.RAST.CDS.1801.
- H+ + 3-hydroxypyruvate + NADPH ⇌ D-glycerate + NADP+ in the cytoplasm. Glycerate dehydrogenase (NADP) (EC 1.1.1.79, 1.1.1.81), encoded by Proteus_vulgaris_FDAARGOS_366__.RAST.CDS.1801 or Proteus_vulgaris_FDAARGOS_366__.RAST.CDS.2380.
- L-homoserine + NAD+ ⇌ L-Aspartate 4-semialdehyde + H+ + NADH in the cytoplasm. homoserine dehydrogenase (NADH) (EC 1.1.1.3), encoded by Proteus_vulgaris_FDAARGOS_366__.RAST.CDS.247 or Proteus_vulgaris_FDAARGOS_366__.RAST.CDS.701.
- L-homoserine + NADP+ ⇌ L-Aspartate 4-semialdehyde + H+ + NADPH in the cytoplasm. homoserine dehydrogenase (NADPH) (EC 1.1.1.3), encoded by Proteus_vulgaris_FDAARGOS_366__.RAST.CDS.701 or Proteus_vulgaris_FDAARGOS_366__.RAST.CDS.247.
- ATP + L-homoserine → ADP + H+ + O-phosphonato-L-homoserine(2-) in the cytoplasm. homoserine kinase (EC 2.7.1.39), encoded by Proteus_vulgaris_FDAARGOS_366__.RAST.CDS.246.
- H2O + O-phosphonato-L-homoserine(2-) → phosphate + L-threonine in the cytoplasm. Threonine Synthase (EC 4.2.3.1), encoded by Proteus_vulgaris_FDAARGOS_366__.RAST.CDS.245.
- L-threonine → Acetaldehyde + Glycine in the cytoplasm. Threonine aldolase, encoded by Proteus_vulgaris_FDAARGOS_366__.RAST.CDS.2575.
- Glycine + H+ + Lipoylprotein → S-Aminomethyldihydrolipoylprotein + CO2 in the cytoplasm. glycine-cleavage complex (EC 1.4.4.2), encoded by Proteus_vulgaris_FDAARGOS_366__.RAST.CDS.1771.
- S-Aminomethyldihydrolipoylprotein + 5,6,7,8-Tetrahydrofolate → Dihydrolipolprotein + 5,10-Methylenetetrahydrofolate + Ammonium in the cytoplasm. glycine cleavage complex (EC 2.1.2.10), encoded by Proteus_vulgaris_FDAARGOS_366__.RAST.CDS.1769 and Proteus_vulgaris_FDAARGOS_366__.RAST.CDS.1770.
- Dihydrolipolprotein + NAD+ → H+ + Lipoylprotein + NADH in the cytoplasm. glycine-cleavage complex (EC 1.8.1.4), encoded by (Proteus_vulgaris_FDAARGOS_366__.RAST.CDS.1770 and Proteus_vulgaris_FDAARGOS_366__.RAST.CDS.1771) or unknown genes and Proteus_vulgaris_FDAARGOS_366__.RAST.CDS.1770).
- L-serine + 5,6,7,8-Tetrahydrofolate ⇌ Glycine + H2O + 5,10-Methylenetetrahydrofolate in the cytoplasm. Glycine Hydroxymethyltransferase, Reversible (EC 2.1.2.1), encoded by Proteus_vulgaris_FDAARGOS_366__.RAST.CDS.1874.
- Acetyl-CoA + Glycine → L-2-amino-3-oxobutanoic acid + CoA in the cytoplasm. glycine C-acetyltransferase irreversible, encoded by Proteus_vulgaris_FDAARGOS_366__.RAST.CDS.749.
- NAD+ + L-threonine → L-2-amino-3-oxobutanoic acid + H+ + NADH in the cytoplasm. L-threonine dehydrogenase (EC 1.1.1.103), encoded by Proteus_vulgaris_FDAARGOS_366__.RAST.CDS.748.
- L-threonine → 2-Oxobutanoate + Ammonium in the cytoplasm. L-Threonine Deaminase (EC 4.3.1.19), encoded by Proteus_vulgaris_FDAARGOS_366__.RAST.CDS.627.
- 3-Phospho-D-glycerate + NAD+ ⇌ 3-phosphonatooxypyruvate(3-) + H+ + NADH in the cytoplasm. 3-Phospho-D-glycerateNAD+ 2-oxidoreductase (EC 1.1.1.95), encoded by Proteus_vulgaris_FDAARGOS_366__.RAST.CDS.1759.
- 3-phosphonatooxypyruvate(3-) + L-glutamate → 2-Oxoglutarate + O-Phospho-L-serine in the cytoplasm. Phosphoserine Transaminase (EC 2.6.1.52), encoded by Proteus_vulgaris_FDAARGOS_366__.RAST.CDS.3232.
- H2O + O-Phospho-L-serine → phosphate + L-serine in the cytoplasm. Phosphoserine Phosphatase (L-Serine) (EC 3.1.3.3), encoded by Proteus_vulgaris_FDAARGOS_366__.RAST.CDS.1406 or Proteus_vulgaris_FDAARGOS_366__.RAST.CDS.1126 or Proteus_vulgaris_FDAARGOS_366__.RAST.CDS.1329 or Proteus_vulgaris_FDAARGOS_366__.RAST.CDS.1125.
- H2O + O2 + Sarcosine → formaldehyde + Glycine + Hydrogen peroxide in the cytoplasm. sarcosine oxidase (EC 1.5.3.1), encoded by unknown gene and (Proteus_vulgaris_FDAARGOS_366__.RAST.CDS.1065 or Proteus_vulgaris_FDAARGOS_366__.RAST.CDS.1626).
- D-serine → Ammonium + Pyruvate in the cytoplasm. d_Serine deaminase (EC 4.3.1.18), encoded by Proteus_vulgaris_FDAARGOS_366__.RAST.CDS.70.

Genes: Proteus_vulgaris_FDAARGOS_366__.RAST.CDS.787, Proteus_vulgaris_FDAARGOS_366__.RAST.CDS.701, Proteus_vulgaris_FDAARGOS_366__.RAST.CDS.247, Proteus_vulgaris_FDAARGOS_366__.RAST.CDS.1149, Proteus_vulgaris_FDAARGOS_366__.RAST.CDS.2314, Proteus_vulgaris_FDAARGOS_366__.RAST.CDS.2315, Proteus_vulgaris_FDAARGOS_366__.RAST.CDS.549, Proteus_vulgaris_FDAARGOS_366__.RAST.CDS.1676, Proteus_vulgaris_FDAARGOS_366__.RAST.CDS.1771, Proteus_vulgaris_FDAARGOS_366__.RAST.CDS.1769, Proteus_vulgaris_FDAARGOS_366__.RAST.CDS.1770, Proteus_vulgaris_FDAARGOS_366__.RAST.CDS.1874, Proteus_vulgaris_FDAARGOS_366__.RAST.CDS.749, Proteus_vulgaris_FDAARGOS_366__.RAST.CDS.2380, Proteus_vulgaris_FDAARGOS_366__.RAST.CDS.1801, Proteus_vulgaris_FDAARGOS_366__.RAST.CDS.246, Proteus_vulgaris_FDAARGOS_366__.RAST.CDS.1759, Proteus_vulgaris_FDAARGOS_366__.RAST.CDS.3232, Proteus_vulgaris_FDAARGOS_366__.RAST.CDS.1406, Proteus_vulgaris_FDAARGOS_366__.RAST.CDS.1126, Proteus_vulgaris_FDAARGOS_366__.RAST.CDS.1329, Proteus_vulgaris_FDAARGOS_366__.RAST.CDS.1125, Proteus_vulgaris_FDAARGOS_366__.RAST.CDS.1065, Proteus_vulgaris_FDAARGOS_366__.RAST.CDS.1626, Proteus_vulgaris_FDAARGOS_366__.RAST.CDS.70, Proteus_vulgaris_FDAARGOS_366__.RAST.CDS.2575, Proteus_vulgaris_FDAARGOS_366__.RAST.CDS.748, Proteus_vulgaris_FDAARGOS_366__.RAST.CDS.627, Proteus_vulgaris_FDAARGOS_366__.RAST.CDS.245